Thiamine biosynthesis in Haloglomus halophilum ZY41

Genome GCF_024298885.1 (Euryarchaeota); 6 of 11 orthologous groups present.

- ThiC, 4-amino-2-methyl-5-hydroxymethylpyrimidine (HMP) synthase ThiC (COG0422; EC 4.1.99.17): NL114_RS19890 (WP_286671089.1, 557 aa)
  5-amino-1-(5-phospho-beta-D-ribosyl)imidazole + S-adenosyl-L-methionine = 4-amino-2-methyl-5-(phosphooxymethyl)pyrimidine + CO + 5'-deoxyadenosine + formate + L-methionine + 3 H(+)
- ThiD, Hydroxymethylpyrimidine/phosphomethylpyrimidine kinase (COG0351; EC 2.7.1.49;EC 2.7.4.7): NL114_RS07095 (WP_254824091.1, 462 aa)
  4-amino-5-hydroxymethyl-2-methylpyrimidine + ATP = 4-amino-2-methyl-5-(phosphooxymethyl)pyrimidine + ADP + H(+); 4-amino-2-methyl-5-(phosphooxymethyl)pyrimidine + ATP = 4-amino-2-methyl-5-(diphosphooxymethyl)pyrimidine + ADP
- ThiS, Sulfur carrier protein ThiS (COG2104): NL114_RS08520 (WP_254824362.1, 66 aa)
- ThiH, 2-iminoacetate synthase ThiH (COG1060; EC 4.1.99.19): NL114_RS05980 (WP_254823881.1, 468 aa), NL114_RS05985 (WP_254823882.1, 374 aa)
  L-tyrosine + S-adenosyl-L-methionine + NADPH = 2-iminoacetate + 4-methylphenol + 5'-deoxyadenosine + L-methionine + NADP(+)
- ThiL, Thiamine monophosphate kinase (COG0611; EC 2.7.4.16): NL114_RS11855 (WP_254821129.1, 308 aa)
  thiamine phosphate + ATP = thiamine diphosphate + ADP
- ThiR, Thiamin biosynthesis enzyme, contains thiamin monophosphate synthase domain (COG1992): NL114_RS03755 (WP_254823461.1, 314 aa), NL114_RS07095 (WP_254824091.1, 462 aa), NL114_RS19895 (WP_254822660.1, 315 aa)
Not found in this genome: ThiE (COG0352), ThiI (COG0301), ThiG (COG2022), ThiM (COG2145), ThiN (COG1564)
